# Flagellar assembly - Allomuricauda ruestringensis
KEGG pathway mrs02040
Organism: Allomuricauda ruestringensis (Prokaryotes > Bacteria > Bacteroidota > Flagellimonas)
Derived from the reference map by orthology, which does not show that the pathway is active here.
Class: Cellular Processes > Cell motility

Genes:
- Murru_0188: RNA polymerase, sigma 70 subunit, RpoD subfamily [K03086]
- Murru_2036: RNA polymerase, sigma 70 subunit, RpoD subfamily [K03086]
- Murru_3139: RNA polymerase, sigma 70 subunit, RpoD subfamily [K03086]
- Murru_1812: RNA polymerase, sigma 54 subunit, RpoN [K03092]
